Organism: Mucilaginibacter terrigena. Proteins placed by automatic annotation (unreviewed entries).

Sub-pathway: protein N(6)-(lipoyl)lysine from octanoyl-[acyl-carrier-protein]
Step 1 of 2: lipoyl(octanoyl) transferase (EC 2.3.1.181). Genes: lipB (EWM62_16890, A0A4Q5LJN9)
  octanoyl-[ACP] + L-lysyl-[protein] = N(6)-octanoyl-L-lysyl-[protein] + holo-[ACP] + H(+) [RHEA:17665]
Step 2 of 2: lipoyl synthase (EC 2.8.1.8). Genes: lipA (EWM62_18935, A0A4Q5LGY1)
  [[Fe-S] cluster scaffold protein carrying a second [4Fe-4S](2+) cluster] + N(6)-octanoyl-L-lysyl-[protein] + 2 oxidized [2Fe-2S]-[ferredoxin] + 2 S-adenosyl-L-methionine + 4 H(+) = [[Fe-S] cluster scaffold protein] + N(6)-[(R)-dihydrolipoyl]-L-lysyl-[protein] + 4 Fe(3+) + 2 hydrogen sulfide + 2 5'-deoxyadenosine + 2 L-methionine + 2 reduced [2Fe-2S]-[ferredoxin] [RHEA:16585]

Pathway: protein lipoylation via endogenous pathway (protein modification) in Mucilaginibacter terrigena.
